Pathway: Vitamin B6 metabolism - Pyrenophora teres
KEGG pathway pte00750
Organism: Pyrenophora teres (Eukaryotes > Fungi > Ascomycetes > Dothideomycetes)
The steps and any description are KEGG's general ones. This genome's genes are matched to them by orthology.
Class: Metabolism > Metabolism of cofactors and vitamins

## Reactions
* 2-Oxo-3-hydroxy-4-phosphobutanoate <=> O-Phospho-4-hydroxy-L-threonine. O-Phospho-4-hydroxy-L-threonine + 2-Oxoglutarate <=> 2-Oxo-3-hydroxy-4-phosphobutanoate + L-Glutamate (R05085, EC 2.6.1.52). Catalysed by phosphoserine aminotransferase: PTT_19521.
* Pyridoxine phosphate => Pyridoxal phosphate. Pyridoxine phosphate + Oxygen <=> Hydrogen peroxide + Pyridoxal phosphate (R00278, EC 1.4.3.5). Catalysed by pyridoxamine 5'-phosphate oxidase: PTT_17770, PTT_18485.
* D-Ribose 5-phosphate + D-Glyceraldehyde 3-phosphate + L-Glutamine => Pyridoxal phosphate. D-Ribose 5-phosphate + D-Glyceraldehyde 3-phosphate + L-Glutamine <=> Pyridoxal phosphate + L-Glutamate + 3 H2O + Orthophosphate (R10089, EC 4.3.3.6). Catalysed by pyridoxal 5'-phosphate synthase pdxS subunit: PTT_18814; pyridoxal 5'-phosphate synthase pdxT subunit: PTT_18795.
* O-Phospho-4-hydroxy-L-threonine => 4-Hydroxy-L-threonine. O-Phospho-4-hydroxy-L-threonine + H2O <=> 4-Hydroxy-L-threonine + Orthophosphate (R05086, EC 4.2.3.1). Catalysed by threonine synthase: PTT_19137.
* Pyridoxine <=> Pyridoxal. Pyridoxine + NADP+ <=> Pyridoxal + NADPH + H+ (R01708, EC 1.1.1.65). Catalysed by pyridoxine 4-dehydrogenase: PTT_17163.
* Pyridoxal => Pyridoxal phosphate. ATP + Pyridoxal <=> ADP + Pyridoxal phosphate (R00174, EC 2.7.1.35). Catalysed by pyridoxine kinase: PTT_15597.
* Pyridoxine <=> Pyridoxal. Pyridoxine + Oxygen <=> Pyridoxal + Hydrogen peroxide (R01711, EC 1.4.3.5). Catalysed by pyridoxamine 5'-phosphate oxidase: PTT_17770, PTT_18485.
* Pyridoxine => Pyridoxine phosphate. ATP + Pyridoxine <=> ADP + Pyridoxine phosphate (R01909, EC 2.7.1.35). Catalysed by pyridoxine kinase: PTT_15597.
* Pyridoxamine phosphate => Pyridoxal phosphate. Pyridoxamine phosphate + H2O + Oxygen <=> Pyridoxal phosphate + Ammonia + Hydrogen peroxide (R00277, EC 1.4.3.5). Catalysed by pyridoxamine 5'-phosphate oxidase: PTT_17770, PTT_18485.
* Pyridoxamine <=> Pyridoxal. Pyridoxamine + H2O + Oxygen <=> Pyridoxal + Ammonia + Hydrogen peroxide (R01710, EC 1.4.3.5). Catalysed by pyridoxamine 5'-phosphate oxidase: PTT_17770, PTT_18485.
* Pyridoxamine => Pyridoxamine phosphate. ATP + Pyridoxamine <=> ADP + Pyridoxamine phosphate (R02493, EC 2.7.1.35). Catalysed by pyridoxine kinase: PTT_15597.

## Modules complete in this genome
* Pyridoxal phosphate biosynthesis, R5P + glyceraldehyde-3P + glutamine => pyridoxal-P (M00916)
